Translation factors in Miniphocaeibacter halophilus AMB 01

Genome GCF_016458825.1 (Tissierellia); 12 of 21 orthologous groups present.

- TufA, Translation elongation factor EF-Tu, a GTPase (COG0050): JFY71_RS00610 (WP_243661114.1, 397 aa), JFY71_RS02235 (WP_243661426.1, 397 aa)
- Pth, Peptidyl-tRNA hydrolase (COG0193; EC 3.1.1.29): JFY71_RS03430 (WP_243661650.1, 193 aa)
  an N-acyl-L-alpha-aminoacyl-tRNA + H2O = an N-acyl-L-amino acid + a tRNA + H(+)
- PrfA, Protein chain release factor RF1 (COG0216): JFY71_RS11665 (WP_243660950.1, 355 aa)
- Efp, Translation elongation factor P (EF-P)/translation initiation factor 5A (eIF-5A) (COG0231): JFY71_RS08360 (WP_243660354.1, 185 aa)
- Tsf, Translation elongation factor EF-Ts (COG0264): JFY71_RS10425 (WP_243660724.1, 223 aa)
- InfC, Translation initiation factor IF-3 (COG0290): JFY71_RS09515 (WP_243660553.1, 173 aa)
- InfA, Translation initiation factor IF-1 (COG0361): JFY71_RS06940 (WP_243660098.1, 72 aa)
- FusA, Translation elongation factor EF-G, a GTPase (COG0480): JFY71_RS00730 (WP_243661137.1, 685 aa), JFY71_RS02240 (WP_243661427.1, 693 aa)
- InfB, Translation initiation factor IF-2, a GTPase (COG0532): JFY71_RS10135 (WP_243660670.1, 761 aa)
- PrfB, Protein chain release factor PrfB (COG1186): JFY71_RS01725 (WP_243661329.1, 371 aa)
- eRF1, Peptide chain release factor 1 (eRF1) (COG1503): JFY71_RS06235 (WP_243659960.1, 373 aa)
- SelB, Selenocysteine-specific translation elongation factor SelB (COG3276): JFY71_RS03900 (WP_243661739.1, 626 aa)
Not found in this genome: SUI1 (COG0023), SUI2 (COG1093), GCD2 (COG1184), GCD7 (COG1601), TIF6 (COG1976), EFB1 (COG2092), PrfC (COG4108), TEF1 (COG5256), GCD11 (COG5257)
